Organism: Phocoena sinus. Proteins placed by automatic annotation (unreviewed entries).

Member: molybdopterin synthase sulfurtransferase (EC 2.8.1.11); molybdopterin-synthase adenylyltransferase (EC 2.7.7.80). Genes: MOCS3 (A0A8C9CRT6)
  [molybdopterin-synthase sulfur-carrier protein]-C-terminal Gly-Gly-AMP + S-sulfanyl-L-cysteinyl-[cysteine desulfurase] + AH2 = [molybdopterin-synthase sulfur-carrier protein]-C-terminal-Gly-aminoethanethioate + L-cysteinyl-[cysteine desulfurase] + A + AMP + 2 H(+) [RHEA:48612]
  [molybdopterin-synthase sulfur-carrier protein]-C-terminal Gly-Gly + ATP + H(+) = [molybdopterin-synthase sulfur-carrier protein]-C-terminal Gly-Gly-AMP + diphosphate [RHEA:43616]
Member: tRNA carboxymethyluridine synthase (EC 2.3.1.311). Genes: ELP3 (A0A8C9BZP9)
  uridine(34) in tRNA + acetyl-CoA + S-adenosyl-L-methionine + H2O = 5-(carboxymethyl)uridine(34) in tRNA + 5'-deoxyadenosine + L-methionine + CoA + 2 H(+) [RHEA:61020]
Other members. Genes: ELP2 (A0A8C9B6M8), CTU2 (A0A8C9BE62), ELP6 (A0A8C9BVJ7), ELP4 (A0A8C9C4Q1), ELP5 (A0A8C9C825), ELP1 (A0A8C9CAF4), LOC116743818 (A0A8C9CBN5), CTU1 (A0A8C9CE63), ENSPSNG00000019024.1 (A0A8C9CJL6), ENSPSNG00000019276.1 (A0A8C9CSC5)

Pathway: 5-methoxycarbonylmethyl-2-thiouridine-tRNA biosynthesis (trna modification) in Phocoena sinus.
